Organism: Rattus norvegicus (translated from human by orthology)

Regulation collected from pathway and interaction resources:
1. Neurl1 activates [this gene product] [SIGNOR; PMID 22153079]
2. A0A0G2JSI8 regulates transcription of [this gene product] [HTRIdb; PMID 20610535]
3. Foxp3 regulates transcription of [this gene product] [HTRIdb; PMID 20554955]

Target: Cpeb3
Identifier: D4AD99